A KEGG organism pathway
Organism: Patella vulgata (common limpet) (Eukaryotes > Animals > other Protostomes > Mollusks)
Derived from the reference map by orthology, which does not show that the pathway is active here.
Only part of this genome's gene assignments is listed here.

[Reaction sequence 1]
(1) GDP-mannose => GDP-4-dehydro-6-deoxy-D-mannose. GDP-mannose <=> GDP-4-dehydro-6-deoxy-D-mannose + H2O (R00888, EC 4.2.1.47). Catalysed by GDPmannose 4,6-dehydratase: 126816867.
(2) GDP-4-dehydro-6-deoxy-D-mannose => GDP-L-fucose. GDP-L-fucose + NADP+ <=> GDP-4-dehydro-6-deoxy-D-mannose + NADPH + H+ (R05692, EC 1.1.1.271). Catalysed by GDP-L-fucose synthase: 126810773.

[Reaction sequence 2 (genes listed for only part of it)]
(1) D-Mannose => D-Mannose 6-phosphate. ATP + D-Mannose <=> ADP + D-Mannose 6-phosphate (R01326, EC 2.7.1.1). Catalysed by hexokinase: 126810382, 126814866, 126814868.
(2) D-Mannose 6-phosphate <=> D-Mannose 1-phosphate (R01818, EC 5.4.2.8). Catalysed by phosphomannomutase: 126811840.
(3) D-Mannose 1-phosphate => GDP-mannose. Reaction R00885.

[Further reactions]
D-Fructose 6-phosphate <=> D-Mannose 6-phosphate. D-Mannose 6-phosphate <=> D-Fructose 6-phosphate (R00772, EC 5.3.1.8). Catalysed by mannose-6-phosphate isomerase: 126830869.
D-Fructose => D-Fructose 6-phosphate. ATP + D-Fructose <=> ADP + D-Fructose 6-phosphate (R00760, EC 2.7.1.1). Catalysed by hexokinase: 126810382, 126814866, 126814868.
D-Fructose 6-phosphate => D-Fructose 1,6-bisphosphate. ATP + D-Fructose 6-phosphate <=> ADP + D-Fructose 1,6-bisphosphate (R00756, EC 2.7.1.11). Catalysed by 6-phosphofructokinase 1: 126813500.
D-Fructose 1,6-bisphosphate => D-Fructose 6-phosphate. D-Fructose 1,6-bisphosphate + H2O <=> D-Fructose 6-phosphate + Orthophosphate (R00762, EC 3.1.3.11). Catalysed by fructose-1,6-bisphosphatase I: 126817965.
D-Fructose 1,6-bisphosphate <=> D-Glyceraldehyde 3-phosphate. D-Fructose 1,6-bisphosphate <=> Glycerone phosphate + D-Glyceraldehyde 3-phosphate (R01068, EC 4.1.2.13). Catalysed by fructose-bisphosphate aldolase, class I: 126823751, 126824541.
D-Glyceraldehyde 3-phosphate <=> Glycerone phosphate (R01015, EC 5.3.1.1). Catalysed by triosephosphate isomerase (TIM): 126828842.
beta-D-Fructose 2,6-bisphosphate => D-Fructose 6-phosphate. beta-D-Fructose 2,6-bisphosphate + H2O <=> D-Fructose 6-phosphate + Orthophosphate (R00763, EC 3.1.3.46). Catalysed by 6-phosphofructo-2-kinase / fructose-2,6-biphosphatase 4: 126827073.
D-Fructose => D-Fructose 1-phosphate. ATP + D-Fructose <=> ADP + D-Fructose 1-phosphate (R00866, EC 2.7.1.3). Catalysed by ketohexokinase: 126827295.
D-Fructose 1-phosphate <=> Glycerone phosphate + D-Glyceraldehyde (R02568, EC 4.1.2.13). Catalysed by fructose-bisphosphate aldolase, class I: 126823751, 126824541.
D-Glyceraldehyde => D-Glyceraldehyde 3-phosphate. ATP + D-Glyceraldehyde <=> ADP + D-Glyceraldehyde 3-phosphate (R01059, EC 2.7.1.28). Catalysed by triose/dihydroxyacetone kinase / FAD-AMP lyase (cyclizing): 126822675.
L-Rhamnonate => 2-Dehydro-3-deoxy-L-rhamnonate. L-Rhamnonate <=> 2-Dehydro-3-deoxy-L-rhamnonate + H2O (R03774, EC 4.2.1.90). Catalysed by L-rhamnonate dehydratase: 126812046.
D-Sorbitol <=> alpha-D-Glucose. D-Sorbitol + NADP+ <=> alpha-D-Glucose + NADPH + H+ (R01787, EC 1.1.1.21). Catalysed by aldehyde reductase: 126816114.
alpha-D-Glucose <=> D-Fructose (R00878, EC 5.3.1.5). Catalysed by xylose isomerase: 126818895.
L-Fucose => L-Fucose 1-phosphate. ATP + L-Fucose <=> ADP + L-Fucose 1-phosphate (R03161, EC 2.7.1.52). Catalysed by fucokinase: 126816360.
L-Fucose 1-phosphate <=> GDP-L-fucose. GTP + L-Fucose 1-phosphate <=> Diphosphate + GDP-L-fucose (R01951, EC 2.7.7.30). Catalysed by fucose-1-phosphate guanylyltransferase: 126831097.
L-Fucose => L-Fucono-1,5-lactone. L-Fucose + NAD+ <=> L-Fucono-1,5-lactone + NADH + H+ (R08926, EC 1.1.1.122). Catalysed by D-threo-aldose 1-dehydrogenase: 126824447.
L-Fuconate => 2-Dehydro-3-deoxy-L-fuconate. L-Fuconate <=> 2-Dehydro-3-deoxy-L-fuconate + H2O (R03688, EC 4.2.1.68). Catalysed by L-fuconate dehydratase: 126818516.
alpha-L-Fucopyranose <=> beta-L-Fucopyranose (R10764, EC 5.1.3.29). Catalysed by L-fucose mutarotase: 126816589.

This pathway is Fructose and mannose metabolism - Patella vulgata (common limpet).
KEGG pathway pvul00051
Class: Metabolism > Carbohydrate metabolism

[Modules complete in this genome]
GDP-L-Fuc biosynthesis, GDP-Man => GDP-L-Fuc (M01016)
GDP-Man biosynthesis, Man => GDP-Man (M01015)
GDP-Man biosynthesis, Fru-6P => GDP-Man (M01000)
